myo-inositol biosynthesis

Organism: Zea mays CML247
Source: MaizeGDB_E2P2_CML247 E2P2 pathway table (computationally predicted pathway/genome database)

Identifier: PWY-2301
Pathway class: Cyclitol Biosynthesis
Evidence in the reference record: computational

Summary (from the reference record of this pathway):
Inositol is the generic name for 1,2,3,4,5,6-cyclohexanehexol. Epimerization of the six hydroxyl groups results in nine stereoisomers. myo-Inositol is the physiologically most common tereoisomer and is abundantly (but not universally) distributed throughout much of the biological system. myo-Inositol is an essential polyol in eukaryotes, where its phospholipid derivative phosphatidylinositol (PI) is an important constituent of phospholipid membranes. PI is also cleaved by phospholipase C to generate inositol phosphate (IP) and diacyglycerol, both of which are central cell signalling molecules. In prokaryotes inositol is not as widely spread as in eukaryotes. While it is commonly found in archaebacteria, where its derivatives serve an important role in osmotic protection at high temperatures [PMID 12220406], it is absent (or present in very low amounts) from most eubacteria, with the exception of the Actinomycetales group, which includes the streptomycetes, corynebacteria and mycobacteria. In these organisms a phosphorylated inositol is an intermediate in the synthesis of a major thiol called mycothiol [PMID 11544359]. Mycothiol is important in maintaining the redox balance in the cell, in protection from oxidative stress, and in cysteine storage. In addition, the corynebacteria and mycobacteria produce several cell wall lipoglycans from PI. In these compounds the lipid moieties which are attached to the PI act as anchors in the cell envelope. PI-containing molecules have been shown to be essential for growth of the fast-growing species Mycobacterium smegmatis, as mutants lacking PI synthase are not viable [PMID 10889206]. In most other eubacteria inositol compounds (small soluble molecules or lipids) are undetected or represent very minor components. Earlier work found that various strains of Escherichia coli, Salmonella enterica enterica serovar Typhimurium and Pseudomonas sp. did not contain any PI [PMID 4552305, 844323]. Later work discovered readily measurable amounts of PI and PI synthase in Pseudomonas syringae, Pantoea agglomerans, and Ice+ strains of Escherichia coli (these are strains that promote ice-nucleation) [PMID 1848220]. However, phosphatidylinositol in these Escherichia coli strains represents less than 0.01% of total phospholipid in the cells [PMID 1848220]. In all myo-inositol-producing organisms studied to date myo-inositol is produced via dephosphorylation of L-myo-inositol 1-phosphate, which is generated from glucose 6-phosphate in a rate-limiting step by L-myo-inositol 1-phosphate synthase (MIPS).

Steps:
1. D-glucopyranose 6-phosphate => 1D-myo-inositol 3-monophosphate (EC 5.5.1.4; MYO-INOSITOL-1-PHOSPHATE-SYNTHASE-RXN)
   enzyme: inositol-3-phosphate synthase, encoded by Zm00023ab009530, Zm00023ab028770, Zm00023ab040660, Zm00023ab230020, Zm00023ab285100, Zm00023ab346190, Zm00023ab412310
2. 1D-myo-inositol 3-monophosphate + H2O => myo-inositol + phosphate (EC 3.1.3.25; MYO-INOSITOL-1OR-4-MONOPHOSPHATASE-RXN)
   enzyme: inositol-phosphate phosphatase, encoded by Zm00023ab051370, Zm00023ab213320, Zm00023ab343150

Genes (10): Zm00023ab009530, Zm00023ab028770, Zm00023ab040660, Zm00023ab230020, Zm00023ab285100, Zm00023ab346190, Zm00023ab412310, Zm00023ab051370, Zm00023ab213320, Zm00023ab343150
